# Terpenoid backbone biosynthesis - Clostridium perfringens ATCC 13124
KEGG pathway cpf00900
Organism: Clostridium perfringens ATCC 13124 (Prokaryotes > Bacteria > Clostridia > Clostridium)
Genes are placed on KEGG's reference pathway by orthology. The organism may not use every step.
Class: Metabolism > Metabolism of terpenoids and polyketides

C5 isoprenoid biosynthesis, non-mevalonate pathway (module M00096, partly present)
(1) D-Glyceraldehyde 3-phosphate + Pyruvate <=> 1-Deoxy-D-xylulose 5-phosphate. Pyruvate + D-Glyceraldehyde 3-phosphate <=> 1-Deoxy-D-xylulose 5-phosphate + CO2 (R05636, EC 2.2.1.7). Catalysed by 1-deoxy-D-xylulose-5-phosphate synthase: dxs (CPF_2073).
(2) 1-Deoxy-D-xylulose 5-phosphate => 2-C-Methyl-D-erythritol 4-phosphate. 2-C-Methyl-D-erythritol 4-phosphate + NADP+ <=> 1-Deoxy-D-xylulose 5-phosphate + NADPH + H+ (R05688, EC 1.1.1.267). Catalysed by 1-deoxy-D-xylulose-5-phosphate reductoisomerase: dxr (CPF_1948).
(3) 2-C-Methyl-D-erythritol 4-phosphate => 4-(Cytidine 5'-diphospho)-2-C-methyl-D-erythritol. 2-C-Methyl-D-erythritol 4-phosphate + CTP <=> 4-(Cytidine 5'-diphospho)-2-C-methyl-D-erythritol + Diphosphate (R05633, EC 2.7.7.60). Catalysed by 2-C-methyl-D-erythritol 4-phosphate cytidylyltransferase: ispD (CPF_2739).
(4) 4-(Cytidine 5'-diphospho)-2-C-methyl-D-erythritol => 2-Phospho-4-(cytidine 5'-diphospho)-2-C-methyl-D-erythritol. 4-(Cytidine 5'-diphospho)-2-C-methyl-D-erythritol + ATP <=> 2-Phospho-4-(cytidine 5'-diphospho)-2-C-methyl-D-erythritol + ADP (R05634, EC 2.7.1.148). Catalysed by 4-diphosphocytidyl-2-C-methyl-D-erythritol kinase: ispE (CPF_2476).
(5) 2-Phospho-4-(cytidine 5'-diphospho)-2-C-methyl-D-erythritol => 2-C-Methyl-D-erythritol 2,4-cyclodiphosphate. 2-Phospho-4-(cytidine 5'-diphospho)-2-C-methyl-D-erythritol <=> 2-C-Methyl-D-erythritol 2,4-cyclodiphosphate + CMP (R05637, EC 4.6.1.12). Catalysed by 2-C-methyl-D-erythritol 2,4-cyclodiphosphate synthase: ispF (CPF_2616).
(6) 2-C-Methyl-D-erythritol 2,4-cyclodiphosphate => 1-Hydroxy-2-methyl-2-butenyl 4-diphosphate. 2-C-Methyl-D-erythritol 2,4-cyclodiphosphate + 2 Reduced ferredoxin <=> 1-Hydroxy-2-methyl-2-butenyl 4-diphosphate + H2O + 2 Oxidized ferredoxin (R08689, EC 1.17.7.1). Catalysed by (E)-4-hydroxy-3-methylbut-2-enyl-diphosphate synthase: ispG (CPF_1946). Alternatively: 1-Hydroxy-2-methyl-2-butenyl 4-diphosphate + H2O + Oxidized flavodoxin <=> 2-C-Methyl-D-erythritol 2,4-cyclodiphosphate + Reduced flavodoxin (R10859, EC 1.17.7.3). Catalysed by (E)-4-hydroxy-3-methylbut-2-enyl-diphosphate synthase: ispG.
(7) 1-Hydroxy-2-methyl-2-butenyl 4-diphosphate => Isopentenyl diphosphate. 1-Hydroxy-2-methyl-2-butenyl 4-diphosphate + 2 Reduced ferredoxin + 2 H+ <=> Isopentenyl diphosphate + 2 Oxidized ferredoxin + H2O (R05884, EC 1.17.7.4). Catalysed by 4-hydroxy-3-methylbut-2-en-1-yl diphosphate reductase: ispH (CPF_1341).
(8) Isopentenyl diphosphate <=> Dimethylallyl diphosphate. Reaction R01123. No gene is listed for this step.

C10-C20 isoprenoid biosynthesis, bacteria (module M00364, partly present)
(1) Dimethylallyl diphosphate + Isopentenyl diphosphate => Geranyl diphosphate. Dimethylallyl diphosphate + Isopentenyl diphosphate <=> Diphosphate + Geranyl diphosphate (R01658, EC 2.5.1.1). Catalysed by geranylgeranyl diphosphate synthase, type II: ispA (CPF_2074).
(2) Geranyl diphosphate + Isopentenyl diphosphate => trans,trans-Farnesyl diphosphate. Geranyl diphosphate + Isopentenyl diphosphate <=> Diphosphate + trans,trans-Farnesyl diphosphate (R02003, EC 2.5.1.10). Catalysed by geranylgeranyl diphosphate synthase, type II: ispA.
(3) trans,trans-Farnesyl diphosphate + Isopentenyl diphosphate => Geranylgeranyl diphosphate. trans,trans-Farnesyl diphosphate + Isopentenyl diphosphate <=> Diphosphate + Geranylgeranyl diphosphate (R02061, EC 2.5.1.29). Catalysed by geranylgeranyl diphosphate synthase, type II: ispA.

Further reactions
- Acetyl-CoA <=> Acetoacetyl-CoA. 2 Acetyl-CoA <=> CoA + Acetoacetyl-CoA (R00238, EC 2.3.1.9). Catalysed by acetyl-CoA C-acetyltransferase: CPF_2460.
- 1-Hydroxy-2-methyl-2-butenyl 4-diphosphate => Dimethylallyl diphosphate. Dimethylallyl diphosphate + 2 Oxidized ferredoxin + H2O <=> 1-Hydroxy-2-methyl-2-butenyl 4-diphosphate + 2 Reduced ferredoxin + 2 H+ (R08210, EC 1.17.7.4). Catalysed by 4-hydroxy-3-methylbut-2-en-1-yl diphosphate reductase: ispH.
- trans,trans-Farnesyl diphosphate => di-trans,poly-cis-Undecaprenyl diphosphate. trans,trans-Farnesyl diphosphate + 8 Isopentenyl diphosphate <=> di-trans,poly-cis-Undecaprenyl diphosphate + 8 Diphosphate (R06447, EC 2.5.1.31). Catalysed by undecaprenyl diphosphate synthase: CPF_1809, uppS (CPF_1950).
